IMP biosynthesis via de novo pathway in Paramagnetospirillum marisnigri

Class: Purine metabolism. Proteins placed by automatic annotation (unreviewed entries).

Sub-pathway: IMP from 5-formamido-1-(5-phospho-D-ribosyl)imidazole-4-carboxamide
Step 1 of 1: IMP cyclohydrolase (EC 3.5.4.10); phosphoribosylaminoimidazolecarboxamide formyltransferase (EC 2.1.2.3). Genes: purH (A6A04_03345, A0A178MK94)
  IMP + H2O = 5-formamido-1-(5-phospho-D-ribosyl)imidazole-4-carboxamide [RHEA:18445]
  (6R)-10-formyltetrahydrofolate + 5-amino-1-(5-phospho-beta-D-ribosyl)imidazole-4-carboxamide = 5-formamido-1-(5-phospho-D-ribosyl)imidazole-4-carboxamide + (6S)-5,6,7,8-tetrahydrofolate [RHEA:22192]

Sub-pathway: N(1)-(5-phospho-D-ribosyl)glycinamide from 5-phospho-alpha-D-ribose 1-diphosphate
Step 1 of 2: amidophosphoribosyltransferase (EC 2.4.2.14). Genes: purF (A6A04_07005, A0A178MBV6)
  5-phospho-beta-D-ribosylamine + L-glutamate + diphosphate = 5-phospho-alpha-D-ribose 1-diphosphate + L-glutamine + H2O [RHEA:14905]
Step 2 of 2: phosphoribosylamine--glycine ligase (EC 6.3.4.13). Genes: purD (A6A04_01050, A0A178MRT2)
  5-phospho-beta-D-ribosylamine + glycine + ATP = N(1)-(5-phospho-beta-D-ribosyl)glycinamide + ADP + phosphate + H(+) [RHEA:17453]

Sub-pathway: N(2)-formyl-N(1)-(5-phospho-D-ribosyl)glycinamide from N(1)-(5-phospho-D-ribosyl)glycinamide (10-formyl THF route)
Step 1 of 1: phosphoribosylglycinamide formyltransferase 1 (EC 2.1.2.2). Genes: purN (A6A04_17480, A0A178MQE7)
  N(1)-(5-phospho-beta-D-ribosyl)glycinamide + (6R)-10-formyltetrahydrofolate = N(2)-formyl-N(1)-(5-phospho-beta-D-ribosyl)glycinamide + (6S)-5,6,7,8-tetrahydrofolate + H(+) [RHEA:15053]

Sub-pathway: 5-amino-1-(5-phospho-D-ribosyl)imidazole from N(2)-formyl-N(1)-(5-phospho-D-ribosyl)glycinamide
Step 1 of 2: phosphoribosylformylglycinamidine synthase (EC 6.3.5.3). Genes: purL (A6A04_16020, A0A178MSW1), purS (A6A04_13685, A0A178MX12)
  N(2)-formyl-N(1)-(5-phospho-beta-D-ribosyl)glycinamide + L-glutamine + ATP + H2O = 2-formamido-N(1)-(5-O-phospho-beta-D-ribosyl)acetamidine + L-glutamate + ADP + phosphate + H(+) [RHEA:17129]
Step 1 of 2: phosphoribosylformylglycinamidine synthase (EC 6.3.5.3); glutaminase (EC 3.5.1.2). Genes: purQ (A6A04_16025, A0A178MRC5)
  N(2)-formyl-N(1)-(5-phospho-beta-D-ribosyl)glycinamide + L-glutamine + ATP + H2O = 2-formamido-N(1)-(5-O-phospho-beta-D-ribosyl)acetamidine + L-glutamate + ADP + phosphate + H(+) [RHEA:17129]
  L-glutamine + H2O = L-glutamate + NH4(+) [RHEA:15889]
Step 2 of 2: phosphoribosylformylglycinamidine cyclo-ligase (EC 6.3.3.1). Genes: purM (A6A04_17485, A0A178MQ67)
  2-formamido-N(1)-(5-O-phospho-beta-D-ribosyl)acetamidine + ATP = 5-amino-1-(5-phospho-beta-D-ribosyl)imidazole + ADP + phosphate + H(+) [RHEA:23032]

Sub-pathway: 5-amino-1-(5-phospho-D-ribosyl)imidazole-4-carboxylate from 5-amino-1-(5-phospho-D-ribosyl)imidazole (N5-CAIR route)
Step 1 of 2: 5-(carboxyamino)imidazole ribonucleotide synthase (EC 6.3.4.18). Genes: purK (A6A04_07695, A0A178M7G5)
  5-amino-1-(5-phospho-beta-D-ribosyl)imidazole + hydrogencarbonate + ATP = 5-carboxyamino-1-(5-phospho-D-ribosyl)imidazole + ADP + phosphate + 2 H(+) [RHEA:19317]
Step 2 of 2: 5-(carboxyamino)imidazole ribonucleotide mutase (EC 5.4.99.18). Genes: purE (A6A04_07690, A0A178M7G0)
  5-carboxyamino-1-(5-phospho-D-ribosyl)imidazole + H(+) = 5-amino-1-(5-phospho-D-ribosyl)imidazole-4-carboxylate [RHEA:13193]

Sub-pathway: 5-amino-1-(5-phospho-D-ribosyl)imidazole-4-carboxamide from 5-amino-1-(5-phospho-D-ribosyl)imidazole-4-carboxylate
Step 1 of 2: phosphoribosylaminoimidazolesuccinocarboxamide synthase (EC 6.3.2.6). Genes: purC (A6A04_13690, A0A178MV41)
  5-amino-1-(5-phospho-D-ribosyl)imidazole-4-carboxylate + L-aspartate + ATP = (2S)-2-[5-amino-1-(5-phospho-beta-D-ribosyl)imidazole-4-carboxamido]succinate + ADP + phosphate + 2 H(+) [RHEA:22628]
Step 2 of 2: adenylosuccinate lyase (EC 4.3.2.2). Genes: A6A04_14500 (A0A178MTL3)
  (2S)-2-[5-amino-1-(5-phospho-beta-D-ribosyl)imidazole-4-carboxamido]succinate = 5-amino-1-(5-phospho-beta-D-ribosyl)imidazole-4-carboxamide + fumarate [RHEA:23920]
  N(6)-(1,2-dicarboxyethyl)-AMP = fumarate + AMP [RHEA:16853]

Sub-pathway: formate from 10-formyl-5,6,7,8-tetrahydrofolate
Step 1 of 1: formyltetrahydrofolate deformylase (EC 3.5.1.10). Genes: purU (A6A04_12685, A0A178MUX8)
  (6R)-10-formyltetrahydrofolate + H2O = (6S)-5,6,7,8-tetrahydrofolate + formate + H(+) [RHEA:19833]
